Organism: Glycine max
Source: MapMan bin assignment (MapMan store resource 533)

Genes assigned to this bin (2):
- LOC100527451 (uncharacterized LOC100527451)
- LOC100527561 (uncharacterized LOC100527561)

MapMan bin: Cellular respiration > oxidative phosphorylation > NADH dehydrogenase complex > non-core modules > alpha subcomplex > component NDUFA8/PGIV
Identifier: 2.4.1.4.1.7
Parent bin: Cellular respiration > oxidative phosphorylation > NADH dehydrogenase complex > non-core modules > alpha subcomplex
